Purine nucleoside salvage in Mycobacterium seoulense

Class: Purine metabolism. Proteins placed by automatic annotation (unreviewed entries).

Member: purine-nucleoside phosphorylase (EC 2.4.2.1). Genes: punA (MSEO_50500, A0A7I7P6N5)
  a purine 2'-deoxy-D-ribonucleoside + phosphate = a purine nucleobase + 2-deoxy-alpha-D-ribose 1-phosphate [RHEA:36431]
